Tyrosine metabolism - Nitrosospira sp. NRS527
KEGG pathway niz00350
Organism: Nitrosospira sp. NRS527 (Prokaryotes > Bacteria > Betaproteobacteria > Nitrosospira)
Derived from the reference map by orthology, which does not show that the pathway is active here.
Class: Metabolism > Amino acid metabolism

Reactions:
* L-Tyrosine <=> 3-(4-Hydroxyphenyl)pyruvate. L-Tyrosine + 2-Oxoglutarate <=> 3-(4-Hydroxyphenyl)pyruvate + L-Glutamate (R00734, EC 2.6.1.1, 2.6.1.9). Catalysed by aspartate aminotransferase: NNRS527_01425; histidinol-phosphate aminotransferase: NNRS527_00839, NNRS527_02353.
* L-Tyrosine => 3,4-Dihydroxy-L-phenylalanine. L-Tyrosine + Oxygen <=> 3,4-Dihydroxy-L-phenylalanine + H2O (R00731, EC 1.14.18.1). Catalysed by tyrosinase: NNRS527_01554, NNRS527_02554.
* 5,6-Dihydroxyindole => Indole-5,6-quinone. 2 5,6-Dihydroxyindole + Oxygen <=> 2 Indole-5,6-quinone + 2 H2O (R04884, EC 1.14.18.1). Catalysed by tyrosinase: NNRS527_01554, NNRS527_02554.
* 4-Hydroxyphenylacetaldehyde => 4-Hydroxyphenylethanol. 4-Hydroxyphenylethanol + NAD+ <=> 4-Hydroxyphenylacetaldehyde + NADH + H+ (R04304, EC 1.1.1.90). Catalysed by aryl-alcohol dehydrogenase: NNRS527_01600.
* L-Tyrosine => Dopaquinone. 3,4-Dihydroxy-L-phenylalanine + L-Tyrosine + Oxygen <=> Dopaquinone + 3,4-Dihydroxy-L-phenylalanine + H2O (R02078, EC 1.14.18.1). Catalysed by tyrosinase: NNRS527_01554, NNRS527_02554.
* Succinate semialdehyde => Succinate. Succinate semialdehyde + NAD+ + H2O <=> Succinate + NADH + H+ (R00713, EC 1.2.1.16). Catalysed by succinate-semialdehyde dehydrogenase / glutarate-semialdehyde dehydrogenase: NNRS527_02666.
* Succinate semialdehyde => Succinate. Succinate semialdehyde + NADP+ + H2O <=> Succinate + NADPH + H+ (R00714, EC 1.2.1.16, 1.2.1.79). Catalysed by succinate-semialdehyde dehydrogenase / glutarate-semialdehyde dehydrogenase: NNRS527_02666.
* 3,4-Dihydroxyphenylethyleneglycol <=> 3,4-Dihydroxymandelaldehyde. 3,4-Dihydroxyphenylethyleneglycol + NAD+ <=> 3,4-Dihydroxymandelaldehyde + NADH + H+ (R04880, EC 1.1.1.1). Catalysed by S-(hydroxymethyl)glutathione dehydrogenase / alcohol dehydrogenase: NNRS527_02432; alcohol dehydrogenase, propanol-preferring: NNRS527_02117.
